# Photosynthesis > photophosphorylation > chlororespiration > NADH dehydrogenase-like (NDH) complex > assembly and maintenance > ndhA-specific mRNA splicing factor

Organism: Vaccinium macrocarpon
Source: MapMan bin assignment (PLAZA 5.0)

Genes assigned to this bin (1):
- vmacro03523

Identifier: 1.1.8.1.6.1
Parent bin: Photosynthesis > photophosphorylation > chlororespiration > NADH dehydrogenase-like (NDH) complex > assembly and maintenance
